Glycine biosynthesis in Suicoccus acidiformans

Class: Amino-acid biosynthesis. Proteins placed by automatic annotation (unreviewed entries).

Sub-pathway: glycine from L-serine
Step 1 of 1: glycine hydroxymethyltransferase (EC 2.1.2.1). Genes: glyA (CL176_09420, A0A347WNV8)
  (6R)-5,10-methylene-5,6,7,8-tetrahydrofolate + glycine + H2O = (6S)-5,6,7,8-tetrahydrofolate + L-serine [RHEA:15481]
